Organism: Mycobacterium intracellulare ATCC 13950. Proteins placed by automatic annotation (unreviewed entries).

Sub-pathway: acetyl-CoA from acetate
Step 1 of 2: acetate kinase (EC 2.7.2.1). Genes: ackA (OCU_46410, H8IV83)
  acetate + ATP = acetyl phosphate + ADP [RHEA:11352]
Step 2 of 2: phosphate acetyltransferase (EC 2.3.1.8). Genes: OCU_46420 (H8IV84)
  acetyl-CoA + phosphate = acetyl phosphate + CoA [RHEA:19521]

Pathway: acetyl-CoA biosynthesis (metabolic intermediate biosynthesis) in Mycobacterium intracellulare ATCC 13950.
